Pyruvate metabolism - Synechococcus sp. CB0101
KEGG pathway sync00620
Organism: Synechococcus sp. CB0101 (Prokaryotes > Bacteria > Cyanobacteriota > Synechococcus)
Genes are placed on KEGG's reference pathway by orthology. The organism may not use every step.
Class: Metabolism > Carbohydrate metabolism

Pyruvate oxidation, pyruvate => acetyl-CoA (module M00307, complete in this genome):
1. Pyruvate + Thiamin diphosphate => 2-(alpha-Hydroxyethyl)thiamine diphosphate. Pyruvate + Thiamin diphosphate <=> 2-(alpha-Hydroxyethyl)thiamine diphosphate + CO2 (R00014, EC 1.2.4.1). Catalysed by pyruvate dehydrogenase E1 component subunit alpha: pdhA (CB0101_06065); pyruvate dehydrogenase E1 component subunit beta: CB0101_03425.
2. 2-(alpha-Hydroxyethyl)thiamine diphosphate + Enzyme N6-(lipoyl)lysine <=> [Dihydrolipoyllysine-residue acetyltransferase] S-acetyldihydrolipoyllysine + Thiamin diphosphate (R03270, EC 1.2.4.1). Catalysed by pyruvate dehydrogenase E1 component subunit alpha: pdhA; pyruvate dehydrogenase E1 component subunit beta: CB0101_03425.
3. [Dihydrolipoyllysine-residue acetyltransferase] S-acetyldihydrolipoyllysine <=> Acetyl-CoA + Enzyme N6-(dihydrolipoyl)lysine. Acetyl-CoA + Enzyme N6-(dihydrolipoyl)lysine <=> CoA + [Dihydrolipoyllysine-residue acetyltransferase] S-acetyldihydrolipoyllysine (R02569, EC 2.3.1.12). Catalysed by pyruvate dehydrogenase E2 component (dihydrolipoyllysine-residue acetyltransferase): CB0101_06380.
- Alternative to steps 1-3: Pyruvate => Acetyl-CoA. Pyruvate + CoA + NAD+ <=> Acetyl-CoA + CO2 + NADH + H+ (R00209, EC 1.2.1.104). Catalysed by pyruvate dehydrogenase E1 component subunit alpha: pdhA; pyruvate dehydrogenase E1 component subunit beta: CB0101_03425; dihydrolipoyl dehydrogenase: lpdA (CB0101_13590); pyruvate dehydrogenase E2 component (dihydrolipoyllysine-residue acetyltransferase): CB0101_06380. Alternatively: 2 Reduced ferredoxin + Acetyl-CoA + CO2 + 2 H+ <=> 2 Oxidized ferredoxin + Pyruvate + CoA (R01196, EC 1.2.7.1). Catalysed by pyruvate-ferredoxin/flavodoxin oxidoreductase: nifJ (CB0101_04300). Alternatively: Pyruvate + CoA + Oxidized flavodoxin <=> Acetyl-CoA + CO2 + Reduced flavodoxin (R10866, EC 1.2.8.1). Catalysed by pyruvate-ferredoxin/flavodoxin oxidoreductase: nifJ.
4. Enzyme N6-(dihydrolipoyl)lysine <=> Enzyme N6-(lipoyl)lysine. Enzyme N6-(dihydrolipoyl)lysine + NAD+ <=> Enzyme N6-(lipoyl)lysine + NADH + H+ (R07618, EC 1.8.1.4). Catalysed by dihydrolipoyl dehydrogenase: lpdA.

Further reactions:
- Phosphoenolpyruvate => Oxaloacetate. Orthophosphate + Oxaloacetate <=> H2O + Phosphoenolpyruvate + CO2 (R00345, EC 4.1.1.31). Catalysed by phosphoenolpyruvate carboxylase: CB0101_10540.
- Acetyl phosphate <=> Acetate. ATP + Acetate <=> ADP + Acetyl phosphate (R00315, EC 2.7.2.1). Catalysed by acetate kinase: CB0101_09280.
- Pyruvate <=> Phosphoenolpyruvate. ATP + Pyruvate + H2O <=> AMP + Phosphoenolpyruvate + Orthophosphate (R00199, EC 2.7.9.2). Catalysed by pyruvate, water dikinase: ppsA (CB0101_04245).
- Phosphoenolpyruvate => Pyruvate. ATP + Pyruvate <=> ADP + Phosphoenolpyruvate (R00200, EC 2.7.1.40). Catalysed by pyruvate kinase: pyk (CB0101_02335).
- Acetyl phosphate => Acetate. Acetyl phosphate + H2O <=> Acetate + Orthophosphate (R00317, EC 3.6.1.7). Catalysed by acylphosphatase: CB0101_12885.
- Acetate <=> Acetyl adenylate. ATP + Acetate <=> Diphosphate + Acetyl adenylate (R00316, EC 6.2.1.1). Catalysed by acetyl-CoA synthetase: acs (CB0101_03620).
- Acetyl adenylate <=> Acetyl-CoA. Acetyl adenylate + CoA <=> AMP + Acetyl-CoA (R00236, EC 6.2.1.1). Catalysed by acetyl-CoA synthetase: acs.
- (S)-Malate <=> Pyruvate. (S)-Malate + NAD+ <=> Pyruvate + CO2 + NADH + H+ (R00214, EC 1.1.1.38). Catalysed by malate dehydrogenase (oxaloacetate-decarboxylating): CB0101_02130.
- Acetyl-CoA => Malonyl-CoA. ATP + Acetyl-CoA + HCO3- <=> ADP + Orthophosphate + Malonyl-CoA (R00742, EC 6.4.1.2). Catalysed by acetyl-CoA carboxylase, biotin carboxylase subunit: accC (CB0101_14105); acetyl-CoA carboxylase carboxyl transferase subunit alpha: CB0101_04560; acetyl-CoA carboxylase carboxyl transferase subunit beta: CB0101_01780; acetyl-CoA carboxylase biotin carboxyl carrier protein: accB (CB0101_08390).
- Acetyl-CoA => alpha-Isopropylmalate. alpha-Isopropylmalate + CoA <=> Acetyl-CoA + 3-Methyl-2-oxobutanoic acid + H2O (R01213, EC 2.3.3.13). Catalysed by 2-isopropylmalate synthase: CB0101_12990.
- Phosphoenolpyruvate => Pyruvate. Nucleoside triphosphate + Pyruvate <=> NDP + Phosphoenolpyruvate (R02320, EC 2.7.1.40). Catalysed by pyruvate kinase: pyk.
- (S)-Malate <=> Fumarate. (S)-Malate <=> Fumarate + H2O (R01082, EC 4.2.1.2). Catalysed by fumarate hydratase, class II: fumC (CB0101_01860).
- (S)-Malate <=> Oxaloacetate. (S)-Malate + FAD <=> Oxaloacetate + FADH2 (R01257, EC 1.1.5.4). Catalysed by malate dehydrogenase (quinone): mqo (CB0101_13945).
- Ethanol <=> Acetaldehyde. Ethanol + NADP+ <=> Acetaldehyde + NADPH + H+ (R00746, EC 1.1.1.2). Catalysed by alcohol/geraniol dehydrogenase (NADP+): CB0101_03050.
- Acetaldehyde <=> Acetate. Acetaldehyde + NAD+ + H2O <=> Acetate + NADH + H+ (R00710, EC 1.2.1.3). Catalysed by aldehyde dehydrogenase (NAD+): CB0101_11195.
- (R)-S-Lactoylglutathione => (R)-Lactate. (R)-S-Lactoylglutathione + H2O <=> Glutathione + (R)-Lactate (R01736, EC 3.1.2.6). Catalysed by hydroxyacylglutathione hydrolase: gloB (CB0101_04960).
- (R)-S-Lactoylglutathione <=> Methylglyoxal. (R)-S-Lactoylglutathione <=> Glutathione + Methylglyoxal (R02530, EC 4.4.1.5). Catalysed by lactoylglutathione lyase: gloA (CB0101_07335).

Compounds on the reference map, across all species:
Pyruvate; Acetyl-CoA; Acetate; Oxaloacetate; Succinate; Formate; Thiamin diphosphate; Phosphoenolpyruvate; Malonyl-CoA; Acetaldehyde; Fumarate; (S)-Malate; (S)-Lactate; Acetyl phosphate; (R)-Lactate; Acetoacetyl-CoA; (S)-Lactaldehyde; Ethanol; Methylglyoxal; (R)-Lactaldehyde; (R)-2-Hydroxybutane-1,2,4-tricarboxylate; (R)-2-Ethylmalate; alpha-Isopropylmalate; Acetylenedicarboxylate; (R)-S-Lactoylglutathione; 2-Hydroxyethylenedicarboxylate; 2-(alpha-Hydroxyethyl)thiamine diphosphate; Acetyl adenylate; 2-Propylmalate; Enzyme N6-(lipoyl)lysine; Enzyme N6-(dihydrolipoyl)lysine; [Dihydrolipoyllysine-residue acetyltransferase] S-acetyldihydrolipoyllysine

Modules complete in this genome:
- Pyruvate oxidation, pyruvate => acetyl-CoA (M00307)

Related pathways:
- Glycolysis / Gluconeogenesis; Citrate cycle (TCA cycle); Fatty acid biosynthesis; Alanine, aspartate and glutamate metabolism; Glycine, serine and threonine metabolism; Valine, leucine and isoleucine biosynthesis; Lysine biosynthesis; Glyoxylate and dicarboxylate metabolism; Propanoate metabolism; Butanoate metabolism; Nicotinate and nicotinamide metabolism
